Protein translocation > nucleus > nuclear pore complex (NPC) > central subcomplex > nucleoporin (NUP58)
Lotus japonicus, MapMan bin assignment (MapMan store resource 543)

Identifier: 23.5.1.6.3
Parent bin: Protein translocation > nucleus > nuclear pore complex (NPC) > central subcomplex

Genes assigned to this bin (1):
- lotjagi2g1v0397500
